# Cell cycle organisation > germline development > male germ cell division

Organism: Actinidia chinensis
Source: MapMan bin assignment (PLAZA 5.0)

Cell cycle organisation > germline development > male germ cell division > transcription factor (DUO1) (1):
- Actinidia10843

Cell cycle organisation > germline development > male germ cell division > regulatory factor (DAZ) (3):
Actinidia10593 Actinidia20568 Actinidia30352

Cell cycle organisation > germline development > male germ cell division > regulatory factor (DUO3) (2):
- Actinidia10696
- Actinidia36598

Cell cycle organisation > germline development > male germ cell division > E3 ubiquitin protein ligase (APD) (8):
Actinidia08264, Actinidia13031, Actinidia17530, Actinidia13032, Actinidia38090, Actinidia20734, Actinidia16096, Actinidia05366

Identifier: 13.7.1
Parent bin: Cell cycle organisation > germline development
Child terms with annotated genes: Cell cycle organisation > germline development > male germ cell division > transcription factor (DUO1) (1); Cell cycle organisation > germline development > male germ cell division > regulatory factor (DAZ) (3); Cell cycle organisation > germline development > male germ cell division > regulatory factor (DUO3) (2); Cell cycle organisation > germline development > male germ cell division > E3 ubiquitin protein ligase (APD) (8)
